Clusters of the STRING functional association network
Organism: Bos taurus

Mostly uncharacterized, incl. Set3 complex, and Zinc-finger CCCH domain: JMJD1C, CHD9, ANKRD12, PHF20L1, KMT2E, ZNF638, ZC3H11A, PHF3, NKTR, CHD1, PRPF4B, ZNF280D
Mixed, incl. Zinc-finger CCCH domain, and Matrin/U1-C, C2H2-type zinc finger: ANKRD12, ZNF638, ZC3H11A, NKTR, PRPF4B
Mixed, incl. Set3 complex, and This domain is found at the C-terminus of chromodomain-helicase-DNA-binding proteins. The exact function of the domain is undetermined.: JMJD1C, CHD9, KMT2E, PHF3, CHD1
Mixed, incl. Bromodomain, conserved site, and Roquin II: HELZ, BRWD1, ATAD2B, SBNO1, RIF1, RC3H2, PHIP, ZBTB41, SCAF11, MYSM1
Mixed, incl. ATPase family AAA domain-containing protein ATAD2-like, and SWIRM domain: BRWD1, ATAD2B, PHIP, SCAF11, MYSM1
Mixed, incl. SUMO-specific endopeptidase activity, and Enucleate erythrocyte differentiation: SENP7, ZNF292, SP3, ZNF644, ZNF148
ISWI-type complex, and Domain in transcription and CHROMO domain helicases: ADNP, CTCF, CHD7, BAZ1A, CHRAC1, CHD8, BAZ2A, CECR2, RSF1, SMARCA1, BPTF, C19H17orf49, SMARCA5
ISWI-type complex: BAZ1A, CHRAC1, RSF1, BPTF, SMARCA5
Domain in transcription and CHROMO domain helicases, and ADNP, zinc finger domain: ADNP, CTCF, CHD7, CHD8, BAZ2A
Mixed, incl. ATAXIN1-like, and BAT2 N-terminus: PRRC2C, ANKRD17, ZFR, ATN1, PUM1, PRRC2A, ATXN1, UBAP2L, CIC, ATXN1L, USP34, ENSBTAP00000070395, CSDE1
Mixed, incl. BAT2 N-terminus, and UBAP2/protein lingerer: PRRC2C, ANKRD17, ZFR, UBAP2L, USP34, CSDE1
Mixed, incl. Set3 complex, and Putative RNA methylase family UPF0020: THUMPD3, LHFPL4, SPEN, GPATCH8, SETD5, PRDM2
Mixed, incl. Zinc finger, TTF-type, and Regulation of DNA double-strand break processing: ZMYM5, FAM120A, MBTD1, CCDC152, ZNF131, WDR70
Mixed, incl. Ribosomal protein S19, and Ribosomal protein S12/S23: E1BEQ3_BOVIN, ENSBTAP00000058467, ENSBTAP00000058943, ENSBTAP00000069024, LOC614945
RNA polymerase II, holoenzyme: POLR2H, TAF10, POLR2C, TAF3, GTF2A1L, TAF4B, POLR2F, GTF2H1, GTF2H3, POLR2G, TAF5, GTF2A2, CDK7, GTF2E2, GTF2A1, POLR2I, TAF11, POLR2B, UPK3BL1, POLR2E, ERCC3, GTF2F1, POLR2K, TAF9, TAF8, MNAT1, POLR2L, GTF2B, LOC511494, GTF2F2, GTF2H4, TAF4, TAF2, TAF9B, TAF7L, TAF6, LOC132343248, GTF2H5, POLR2J, GTF2H2, LOC112449302, ENSBTAP00000061695, ERCC2, ENSBTAP00000064675, ENSBTAP00000064805, TAF13, ENSBTAP00000065432, POLR2A, ENSBTAP00000067322, ENSBTAP00000067462, TAF12, TAF1, ENSBTAP00000070716, GTF2E1, CCNH, POLR2D, ENSBTAP00000072232, ENSBTAP00000072734, ENSBTAP00000073481, ENSBTAP00000074484
RNA Pol II CTD phosphorylation and interaction with CE, and Transcription factor IIA, beta-barrel: POLR2H, POLR2C, GTF2A1L, POLR2F, GTF2H1, GTF2H3, POLR2G, GTF2A2, CDK7, GTF2E2, GTF2A1, POLR2I, POLR2B, UPK3BL1, POLR2E, ERCC3, GTF2F1, POLR2K, MNAT1, POLR2L, GTF2B, LOC511494, GTF2F2, GTF2H4, GTF2H5, POLR2J, GTF2H2, LOC112449302, ERCC2, ENSBTAP00000064805, POLR2A, ENSBTAP00000067462, GTF2E1, CCNH, POLR2D, ENSBTAP00000073481
RNA Pol II CTD phosphorylation and interaction with CE, and Transcription factor IIA, beta-barrel: POLR2H, POLR2C, GTF2A1L, POLR2F, GTF2H1, GTF2H3, POLR2G, GTF2A2, CDK7, GTF2E2, GTF2A1, POLR2I, POLR2B, POLR2E, ERCC3, GTF2F1, POLR2K, MNAT1, POLR2L, GTF2B, GTF2H4, GTF2H5, POLR2J, GTF2H2, ERCC2, ENSBTAP00000064805, POLR2A, ENSBTAP00000067462, GTF2E1, CCNH, POLR2D
RNA Pol II CTD phosphorylation and interaction with CE, and Transcription factor TFIIE complex: POLR2H, POLR2C, POLR2F, GTF2H1, GTF2H3, POLR2G, CDK7, GTF2E2, POLR2I, POLR2B, POLR2E, ERCC3, GTF2F1, POLR2K, MNAT1, POLR2L, GTF2B, GTF2H4, GTF2H5, POLR2J, GTF2H2, ERCC2, POLR2A, GTF2E1, CCNH, POLR2D
RNA polymerase II, core complex: POLR2H, POLR2C, POLR2F, POLR2G, POLR2I, POLR2B, POLR2E, GTF2F1, POLR2K, POLR2L, GTF2B, POLR2J, POLR2A, POLR2D
RNA polymerase II, core complex: POLR2H, POLR2C, POLR2G, POLR2I, POLR2B, POLR2E, POLR2A, POLR2D
Transcription factor TFIIH core complex: GTF2H1, GTF2H3, CDK7, GTF2E2, ERCC3, MNAT1, GTF2H4, GTF2H2, ERCC2, GTF2E1, CCNH
Transcription factor TFIIH core complex: GTF2H1, GTF2H3, ERCC3, GTF2H4, GTF2H2, ERCC2
RNA polymerase II preinitiation complex assembly: TAF10, TAF3, TAF4B, TAF5, TAF11, TAF9, TAF8, TAF4, TAF2, TAF9B, TAF7L, TAF6, LOC132343248, ENSBTAP00000064675, TAF13, ENSBTAP00000065432, ENSBTAP00000067322, TAF12, TAF1, ENSBTAP00000074484
RNA polymerase II preinitiation complex assembly: TAF10, TAF3, TAF4B, TAF5, TAF11, TAF9, TAF8, TAF4, TAF2, TAF9B, TAF7L, TAF6, TAF13, TAF12, TAF1
Transcription factor TFTC complex, and protein-DNA complex remodeling: TAF10, TAF5, TAF9, TAF8, TAF4, TAF2, TAF6, TAF13, TAF12, TAF1
Transcription factor TFTC complex: TAF10, TAF5, TAF4, TAF6, TAF12
Mediator complex: MED27, MED13L, MED19, MED18, MED17, MED26, CDK19, MED12L, MED10, MED20, MED22, MED14, MED7, CDK8, MED11, MED28, MED4, MED29, MED9, MED13, CCNC, MED25, MED23, MED1, MED12, MED31, MED24, ENSBTAP00000059052, LOC112445714, MED16, ENSBTAP00000066154, MED6, MED15, MED30, MED21
Core mediator complex, and Mediator complex: MED27, MED19, MED18, MED17, MED26, MED10, MED20, MED22, MED14, MED7, CDK8, MED11, MED28, MED4, MED29, MED9, MED13, CCNC, MED25, MED23, MED1, MED12, MED31, MED24, LOC112445714, MED16, MED6, MED15, MED30, MED21
Core mediator complex: MED27, MED19, MED18, MED17, MED26, MED10, MED20, MED22, MED14, MED7, MED11, MED4, MED29, MED9, MED23, MED1, MED31, MED24, LOC112445714, MED16, MED6, MED15, MED30, MED21
Core mediator complex: MED18, MED17, MED26, MED10, MED20, MED22, MED14, MED7, MED4, MED23, MED1, MED31, MED24, MED16, MED6, MED15, MED30, MED21
Core mediator complex: MED18, MED17, MED10, MED20, MED22, MED14, MED7, MED31, MED6, MED30, MED21
Core mediator complex: MED17, MED14, MED7, MED31, MED6
Core mediator complex: MED23, MED1, MED24, MED16, MED15
RNA Polymerase III Transcription Initiation From Type 2 Promoter, and RNA polymerase I complex: BDP1, F1MKV5_BOVIN, RRN3, POLR3H, GTF3C1, POLR1A, POLR3F, POLR1E, POLR3A, POLR3GL, POLR1B, GTF3C2, POLR1C, POLR3K, POLR3C, CD3EAP, POLR3B, BRF2, BRF1, ZNRD1, POLR1D, TWISTNB, CRCP, POLR3G, LOC100335838, G3N3C0_BOVIN, POLR3D, GTF3C3, LOC613788, LOC112441635, POLR3E, GTF3C5, GTF3C4, ENSBTAP00000074475
RNA polymerase III complex, and RNA polymerase I complex: BDP1, F1MKV5_BOVIN, RRN3, POLR3H, POLR1A, POLR3F, POLR1E, POLR3A, POLR3GL, POLR1B, POLR1C, POLR3K, POLR3C, CD3EAP, POLR3B, BRF2, BRF1, ZNRD1, POLR1D, TWISTNB, CRCP, POLR3G, LOC100335838, POLR3D, LOC613788, LOC112441635, POLR3E
RNA polymerase III complex, and Transcription factor TFIIIB complex: BDP1, F1MKV5_BOVIN, POLR3H, POLR3F, POLR3A, POLR3GL, POLR1C, POLR3K, POLR3C, POLR3B, BRF2, BRF1, POLR1D, CRCP, POLR3G, POLR3D, LOC112441635, POLR3E
RNA polymerase III complex: POLR3H, POLR3F, POLR3A, POLR3GL, POLR1C, POLR3K, POLR3C, POLR3B, POLR1D, CRCP, POLR3G, POLR3D, POLR3E
RNA polymerase III complex: POLR3F, POLR3A, POLR1C, POLR3K, POLR3C, POLR3B, POLR3D, POLR3E
RNA polymerase I complex: POLR1A, POLR1E, POLR1B, CD3EAP, TWISTNB
Transcription factor TFIIIC complex: GTF3C1, GTF3C2, GTF3C3, GTF3C5, GTF3C4
